EMBL GEMs Nocardia farcinica NCTC11134: Glycine and Serine Metabolism
Organism: Nocardia farcinica NCTC11134
10 reactions and 11 genes.
The model file names no subsystems; reactions are grouped by the subsystem or pathway that their identifiers have in BiGG, VMH, KEGG or MetaCyc, so a group may be only a fragment of its pathway.

reaction | equation | compartment | EC | gene rule | PMID
D-serine dehydrogenase | NADP+ + D-Serine ⇌ 2-Aminomalonate semialdehyde + H+ + NADPH | cytosol | - | WP_011211728.1 | -
L-serine dehydrogenase | NADP+ + L-Serine ⇌ 2-Aminomalonate semialdehyde + H+ + NADPH | cytosol | 1.1.1.276 | WP_011211728.1 | -
Glycerate kinase | ATP + (R)-Glycerate → D-Glycerate 2-phosphate + ADP + H+ | cytosol | 2.7.1.31 | WP_060593995.1 | -
Phosphoglycerate dehydrogenase | 3-Phospho-D-glycerate + NAD+ → 3-Phosphohydroxypyruvate + H+ + NADH | cytosol | 1.1.1.95 | WP_011210755.1 | -
Phosphoserine transaminase | 3-Phosphohydroxypyruvate + L-Glutamate → 2-Oxoglutarate + O-Phospho-L-serine | cytosol | 2.6.1.52 | WP_041559824.1 | -
Phosphoserine phosphatase (L-serine) | H2O + O-Phospho-L-serine → Phosphate + L-Serine | cytosol | 3.1.3.3 | WP_041561272.1 or WP_050768345.1 | -
Glycine hydroxymethyltransferase, reversible | L-Serine + 5,6,7,8-Tetrahydrofolate ⇌ Glycine + H2O + 5,10-Methylenetetrahydrofolate | cytosol | 2.1.2.1 | WP_011211349.1 | -
Glycine C-acetyltransferase | Acetyl-CoA + Glycine ⇌ L-2-Amino-3-oxobutanoate + CoA | cytosol | 2.3.1.37 | WP_060594761.1 | -
L-serine deaminase | L-Serine → Ammonium + Pyruvate | cytosol | 4.3.1.19 | WP_011207833.1 or WP_082668816.1 | -
L-threonine dehydrogenase | NAD+ + L-Threonine → L-2-Amino-3-oxobutanoate + H+ + NADH | cytosol | 1.1.1.103 | WP_060590205.1 | -